One subsystem of iPN730 (YeastsModels), a genome-scale metabolic model of Lachancea kluyveri: 8 reactions and 7 genes.
The model file names no subsystems; reactions are grouped by the subsystem or pathway that their identifiers have in BiGG, VMH, KEGG or MetaCyc, so a group may be only a fragment of its pathway.

reaction | equation | compartment | EC | gene rule | PMID
mevalonate kinase atp | ATP + Mevalonic_acid => 5_phosphomevalonate + ADP + H plus | cytosol | 2.7.1.36 | PCCGCIGL_07032 | -
phosphomevalonate kinase | 5_phosphomevalonate + ATP => 5_diphosphomevalonate + ADP | cytosol | 2.7.4.2 | PCCGCIGL_07008 | -
diphosphomevalonate decarboxylase | 5_diphosphomevalonate + ATP => ADP + CO2 + Isopentenyldiphosphate + Phosphate | cytosol | 4.1.1.33 | PCCGCIGL_00054 | -
geranyltranstransferase | Geranyldiphosphate + Isopentenyldiphosphate => Farnesyldiphosphate + PPi | cytosol | 2.5.1.10 | PCCGCIGL_01921 | -
farnesyltranstransferase | Farnesyldiphosphate + Isopentenyldiphosphate => Geranylgeranyl_diphosphate + PPi | cytosol | 2.5.1.29 | PCCGCIGL_07314 | -
dimethylallyltranstransferase | DMAPP + Isopentenyldiphosphate => Geranyldiphosphate + PPi | cytosol | 2.5.1.1 | PCCGCIGL_01921 | -
isopentenyl diphosphate D isomerase | Isopentenyldiphosphate <=> DMAPP | cytosol | 5.3.3.2 | PCCGCIGL_07194 | -
Hydroxymethylglutaryl CoA reductase | CoA + Mevalonic_acid + 2 NADP <=> 2 H plus + HMG_CoA + 2 NADPH | cytosol | 1.1.1.34 | PCCGCIGL_06579 | -

Subsystem: Terpenoid backbone biosynthesis